Purine and Pyrimidine Biosynthesis in Croceicoccus pelagius Ery9
Subsystem of EMBL GEMs Croceicoccus pelagius Ery9, a genome-scale metabolic model of Croceicoccus pelagius Ery9. It holds 24 reactions and 23 genes.
The model file names no subsystems; reactions are grouped by the subsystem or pathway that their identifiers have in BiGG, VMH, KEGG or MetaCyc, so a group may be only a fragment of its pathway.

reaction | equation | compartment | EC | gene rule | PMID
ADSS: Adenylosuccinate synthase | L-Aspartate + GTP + IMP -> N6-(1,2-Dicarboxyethyl)-AMP + GDP + 2 H+ + Phosphate | cytosol | 6.3.4.4 | WP_066766195.1 | -
ADSL1r: Adenylsuccinate lyase | N6-(1,2-Dicarboxyethyl)-AMP <-> AMP + Fumarate | cytosol | 4.3.2.2 | WP_066765735.1 | -
ADSL2r: Adenylosuccinate lyase | (S)-2-[5-Amino-1-(5-phospho-D-ribosyl)imidazole-4-carboxamido]succinate <-> 5-Amino-1-(5-Phospho-D-ribosyl)imidazole-4-carboxamide + Fumarate | cytosol | 4.3.2.2 | WP_066765735.1 | -
AICART: Phosphoribosylaminoimidazolecarboxamide formyltransferase | 10-Formyltetrahydrofolate + 5-Amino-1-(5-Phospho-D-ribosyl)imidazole-4-carboxamide <-> 5-Formamido-1-(5-phospho-D-ribosyl)imidazole-4-carboxamide + 5,6,7,8-Tetrahydrofolate | cytosol | 2.1.2.3 | WP_066766721.1 | -
IMPC: IMP cyclohydrolase | H2O + IMP <-> 5-Formamido-1-(5-phospho-D-ribosyl)imidazole-4-carboxamide | cytosol | 3.5.4.10 | WP_066766721.1 | -
GARFT: Phosphoribosylglycinamide formyltransferase | 10-Formyltetrahydrofolate + N1-(5-Phospho-D-ribosyl)glycinamide <-> N2-Formyl-N1-(5-phospho-D-ribosyl)glycinamide + H+ + 5,6,7,8-Tetrahydrofolate | cytosol | 2.1.2.2 | WP_066764196.1 | -
PRFGS: Phosphoribosylformylglycinamidine synthase | ATP + N2-Formyl-N1-(5-phospho-D-ribosyl)glycinamide + L-Glutamine + H2O -> ADP + 2-(Formamido)-N1-(5-phospho-D-ribosyl)acetamidine + L-Glutamate + H+ + Phosphate | cytosol | 6.3.5.3 | WP_066761811.1 | -
PRAIS: Phosphoribosylaminoimidazole synthase | ATP + 2-(Formamido)-N1-(5-phospho-D-ribosyl)acetamidine -> ADP + 5-amino-1-(5-phospho-D-ribosyl)imidazole + 2 H+ + Phosphate | cytosol | 6.3.3.1 | WP_066763829.1 | -
AIRC2: Phosphoribosylaminoimidazole carboxylase | 5-amino-1-(5-phospho-D-ribosyl)imidazole + ATP + Bicarbonate -> 5-phosphoribosyl-5-carboxyaminoimidazole + ADP + H+ + Phosphate | cytosol | 6.3.4.18 | WP_066766772.1 | -
AIRC3: Phosphoribosylaminoimidazole carboxylase (mutase rxn) | 5-amino-1-(5-phospho-D-ribosyl)imidazole-4-carboxylate <-> 5-phosphoribosyl-5-carboxyaminoimidazole | cytosol | 5.4.99.18 | WP_066766764.1 | -
ASPCT: Aspartate carbamoyltransferase | L-Aspartate + Carbamoyl phosphate -> N-Carbamoyl-L-aspartate + H+ + Phosphate | cytosol | 2.1.3.2 | WP_066766466.1 | -
DHORTS: Dihydroorotase | (S)-Dihydroorotate + H2O <-> N-Carbamoyl-L-aspartate + H+ | cytosol | 3.5.2.3 | WP_066761098.1 or WP_066766670.1 or WP_066766970.1 | -
CTPS2: CTP synthase (glutamine) | ATP + L-Glutamine + H2O + UTP -> ADP + CTP + L-Glutamate + 2 H+ + Phosphate | cytosol | 6.3.4.2 | WP_066761965.1 | -
DHORD2: Dihydoorotic acid dehydrogenase (quinone8) | (S)-Dihydroorotate + Ubiquinone-8 -> Orotate + Ubiquinol-8 | cytosol | - | WP_066764406.1 | -
ORPT: Orotate phosphoribosyltransferase | Orotidine 5'-phosphate + Diphosphate <-> Orotate + 5-Phospho-alpha-D-ribose 1-diphosphate | cytosol | 2.4.2.10 | WP_066761129.1 | -
GLUPRT: Glutamine phosphoribosyldiphosphate amidotransferase | L-Glutamine + H2O + 5-Phospho-alpha-D-ribose 1-diphosphate -> L-Glutamate + Diphosphate + 5-Phospho-beta-D-ribosylamine | cytosol | 2.4.2.14 | WP_066760857.1 | -
PRAGSr: Phosphoribosylglycinamide synthase | ATP + Glycine + 5-Phospho-beta-D-ribosylamine <-> ADP + N1-(5-Phospho-D-ribosyl)glycinamide + H+ + Phosphate | cytosol | 6.3.4.13 | WP_066764375.1 | -
DHORD5: Dihydroorotic acid (menaquinone-8) | (S)-Dihydroorotate + Menaquinone 8 -> Menaquinol 8 + Orotate | cytosol | - | WP_066764406.1 | -
IMPD: IMP dehydrogenase | H2O + IMP + NAD+ -> H+ + NADH + Xanthosine 5'-phosphate | cytosol | 1.1.1.205 | WP_066760882.1 or WP_066766583.1 | -
GMPS: GMP synthase | ATP + Ammonium + Xanthosine 5'-phosphate -> AMP + GMP + 2 H+ + Diphosphate | cytosol | 6.3.5.2 | WP_066764000.1 | -
GK2: Guanylate kinase  GMPdATP | DATP + GMP <-> DADP + GDP | cytosol | 2.7.4.8 | WP_066765972.1 | -
GMPS2: GMP synthase | ATP + L-Glutamine + H2O + Xanthosine 5'-phosphate -> AMP + L-Glutamate + GMP + 2 H+ + Diphosphate | cytosol | 6.3.5.2 | WP_066764000.1 | -
OMPDC: Orotidine-5'-phosphate decarboxylase | H+ + Orotidine 5'-phosphate -> CO2 + UMP | cytosol | 4.1.1.23 | WP_066765731.1 | -
PRASCSi: Phosphoribosylaminoimidazolesuccinocarboxamide synthase | 5-amino-1-(5-phospho-D-ribosyl)imidazole-4-carboxylate + L-Aspartate + ATP -> (S)-2-[5-Amino-1-(5-phospho-D-ribosyl)imidazole-4-carboxamido]succinate + ADP + H+ + Phosphate | cytosol | 6.3.2.6 | WP_066761167.1 | -